# Glycine, serine and threonine metabolism - Orbus mooreae
KEGG pathway omo00260
Organism: Orbus mooreae (Prokaryotes > Bacteria > other Gammaproteobacteria > Orbus)
The steps and any description are KEGG's general ones. This genome's genes are matched to them by orthology.
Class: Metabolism > Amino acid metabolism

[Threonine biosynthesis, aspartate => homoserine => threonine (module M00018, complete in this genome)]
Step 1: L-Aspartate => 4-Phospho-L-aspartate. ATP + L-Aspartate <=> ADP + 4-Phospho-L-aspartate (R00480, EC 2.7.2.4). Catalysed by aspartate kinase: lysC (RHO11_05705); bifunctional aspartokinase / homoserine dehydrogenase 1: thrA (RHO11_11135).
Step 2: 4-Phospho-L-aspartate => L-Aspartate 4-semialdehyde. L-Aspartate 4-semialdehyde + Orthophosphate + NADP+ <=> 4-Phospho-L-aspartate + NADPH + H+ (R02291, EC 1.2.1.11). Catalysed by aspartate-semialdehyde dehydrogenase: asd (RHO11_09170).
Step 3: L-Aspartate 4-semialdehyde <=> L-Homoserine. L-Homoserine + NAD+ <=> L-Aspartate 4-semialdehyde + NADH + H+ (R01773, EC 1.1.1.3). Catalysed by bifunctional aspartokinase / homoserine dehydrogenase 1: thrA. Alternatively: L-Homoserine + NADP+ <=> L-Aspartate 4-semialdehyde + NADPH + H+ (R01775, EC 1.1.1.3). Catalysed by bifunctional aspartokinase / homoserine dehydrogenase 1: thrA.
Step 4: L-Homoserine => O-Phospho-L-homoserine. ATP + L-Homoserine <=> ADP + O-Phospho-L-homoserine (R01771, EC 2.7.1.39). Catalysed by homoserine kinase: thrB (RHO11_11130).
Step 5: O-Phospho-L-homoserine => L-Threonine. O-Phospho-L-homoserine + H2O <=> L-Threonine + Orthophosphate (R01466, EC 4.2.3.1). Catalysed by threonine synthase: thrC (RHO11_11125).

[Serine biosynthesis, glycerate-3P => serine (module M00020, complete in this genome)]
Step 1: 3-Phospho-D-glycerate <=> 3-Phosphonooxypyruvate. 3-Phospho-D-glycerate + NAD+ <=> 3-Phosphonooxypyruvate + NADH + H+ (R01513, EC 1.1.1.95). Catalysed by D-3-phosphoglycerate dehydrogenase / 2-oxoglutarate reductase: serA (RHO11_09055).
Step 2: 3-Phosphonooxypyruvate <=> O-Phospho-L-serine. O-Phospho-L-serine + 2-Oxoglutarate <=> 3-Phosphonooxypyruvate + L-Glutamate (R04173, EC 2.6.1.52). Catalysed by phosphoserine aminotransferase: serC (RHO11_04200).
Step 3: O-Phospho-L-serine => L-Serine. O-Phospho-L-serine + H2O <=> L-Serine + Orthophosphate (R00582, EC 3.1.3.3). Catalysed by phosphoserine phosphatase: serB (RHO11_12470).

[Further reactions]
L-Aspartate 4-semialdehyde => L-2,4-Diaminobutanoate. L-Glutamate + L-Aspartate 4-semialdehyde <=> 2-Oxoglutarate + L-2,4-Diaminobutanoate (R06977, EC 2.6.1.76). Catalysed by diaminobutyrate-2-oxoglutarate transaminase: RHO11_05165.
Glycine <=> L-Serine. 5,10-Methylenetetrahydrofolate + Glycine + H2O <=> Tetrahydrofolate + L-Serine (R00945, EC 2.1.2.1). Catalysed by glycine hydroxymethyltransferase: glyA (RHO11_00120).
L-Serine => Pyruvate. L-Serine <=> Pyruvate + Ammonia (R00220, EC 4.3.1.17, 4.3.1.19). Catalysed by L-serine dehydratase: RHO11_09300; threonine dehydratase: ilvA (RHO11_11910).
Dihydrolipoylprotein => Lipoylprotein. Dihydrolipoylprotein + NAD+ <=> Lipoylprotein + NADH + H+ (R03815, EC 1.8.1.4). Catalysed by dihydrolipoyl dehydrogenase: lpdA (RHO11_00530).
L-2,4-Diaminobutanoate => 1,3-Diaminopropane. L-2,4-Diaminobutanoate <=> 1,3-Diaminopropane + CO2 (R07650, EC 4.1.1.86). Catalysed by L-2,4-diaminobutyrate decarboxylase: RHO11_05160.
L-Threonine <=> Glycine. L-Threonine <=> Glycine + Acetaldehyde (R00751, EC 4.1.2.48). Catalysed by threonine aldolase: RHO11_03650.
Glycine <=> L-Allothreonine. L-Allothreonine <=> Glycine + Acetaldehyde (R06171, EC 4.1.2.48). Catalysed by threonine aldolase: RHO11_03650.
L-Allothreonine => L-2-Amino-3-oxobutanoic acid. L-Allothreonine + NADP+ <=> L-2-Amino-3-oxobutanoic acid + NADPH + H+ (R10851, EC 1.1.1.381). Catalysed by 3-hydroxy acid dehydrogenase / malonic semialdehyde reductase: RHO11_11150.
L-Threonine => 2-Oxobutanoate. L-Threonine <=> 2-Oxobutanoate + Ammonia (R00996, EC 4.3.1.19). Catalysed by threonine dehydratase: ilvA.
L-Serine <=> D-Serine (R00589, EC 5.1.1.10). Catalysed by amino-acid racemase: RHO11_03610.
L-Serine => Phosphatidylserine. CDP-diacylglycerol + L-Serine <=> CMP + Phosphatidylserine (R01800, EC 2.7.8.8). Catalysed by CDP-diacylglycerol---serine O-phosphatidyltransferase: pssA (RHO11_04155).
L-Serine => L-Tryptophan. L-Serine + Indoleglycerol phosphate <=> L-Tryptophan + D-Glyceraldehyde 3-phosphate + H2O (R02722, EC 4.2.1.20). Catalysed by tryptophan synthase alpha chain: trpA (RHO11_08555); tryptophan synthase beta chain: trpB (RHO11_08550).
D-Glycerate <=> Hydroxypyruvate. D-Glycerate + NAD+ <=> Hydroxypyruvate + NADH + H+ (R01388, EC 1.1.1.81). Catalysed by glyoxylate/hydroxypyruvate/2-ketogluconate reductase: RHO11_13155, RHO11_13160; glyoxylate/hydroxypyruvate reductase: RHO11_11235.
D-Glycerate <=> Hydroxypyruvate. D-Glycerate + NADP+ <=> Hydroxypyruvate + NADPH + H+ (R01392, EC 1.1.1.79, 1.1.1.81). Catalysed by glyoxylate/hydroxypyruvate/2-ketogluconate reductase: RHO11_13155, RHO11_13160; glyoxylate/hydroxypyruvate reductase: RHO11_11235.
D-Glycerate => 2-Phospho-D-glycerate. D-Glycerate + ATP <=> 2-Phospho-D-glycerate + ADP (R08572, EC 2.7.1.165). Catalysed by glycerate 2-kinase: RHO11_08050.
2-Phospho-D-glycerate <=> 3-Phospho-D-glycerate (R01518, EC 5.4.2.11, 5.4.2.12). Catalysed by 2,3-bisphosphoglycerate-dependent phosphoglycerate mutase: gpmA (RHO11_03465); 2,3-bisphosphoglycerate-independent phosphoglycerate mutase: gpmM (RHO11_10885); 2,3-bisphosphoglycerate-independent phosphoglycerate mutase: apgM (RHO11_13885).

[Modules complete in this genome]
Serine biosynthesis, glycerate-3P => serine (M00020)
Threonine biosynthesis, aspartate => homoserine => threonine (M00018)
